A KEGG organism pathway
Organism: Salpingoeca rosetta (Eukaryotes > Protists > other Opisthokonta > Choanoflagellates)
The steps and any description are KEGG's general ones. This genome's genes are matched to them by orthology.

[Genes]
- PTSG_01280: DNA and RNA helicase [K03657; EC 5.6.2.4]
- PTSG_02549: Pms2 protein [K10858]
- PTSG_00253: uncharacterized protein [K08734]
- PTSG_04067: uncharacterized protein [K08737]
- PTSG_09461: MSH2-Ex5 isoform [K08735]
- PTSG_12896: uncharacterized protein [K08736]
- PTSG_11884: uncharacterized protein [K08739]
- PTSG_03969: uncharacterized protein [K10754]

Name of this pathway: Mismatch repair - Salpingoeca rosetta
KEGG pathway sre03430
Class: Genetic Information Processing > Replication and repair
